Malonyl-CoA biosynthesis in Fuscibacter oryzae

Class: Lipid metabolism. Proteins placed by automatic annotation (unreviewed entries).

Sub-pathway: malonyl-CoA from acetyl-CoA
Step 1 of 1: biotin carboxylase (EC 6.3.4.14). Genes: accC (JI744_06205, A0A8J7STP2)
  N(6)-biotinyl-L-lysyl-[protein] + hydrogencarbonate + ATP = N(6)-carboxybiotinyl-L-lysyl-[protein] + ADP + phosphate + H(+) [RHEA:13501]
Step 1 of 1: acetyl-CoA carboxytransferase (EC 2.1.3.15). Genes: accD (JI744_08415, A0A8J7MQT3), accA (JI744_09205, A0A8J7ST83)
  N(6)-carboxybiotinyl-L-lysyl-[protein] + acetyl-CoA = N(6)-biotinyl-L-lysyl-[protein] + malonyl-CoA [RHEA:54728]
